Escherichia coli 124

Carbohydrate-active enzymes of this genome, by CAZy family (locus or protein name [GenBank protein]).
Taxonomy ID: 562
Lineage: cellular organisms; Bacteria; Pseudomonadati; Pseudomonadota; Gammaproteobacteria; Enterobacterales; Enterobacteriaceae; Escherichia
Glycoside Hydrolases (GH) in 54 proteins; GlycosylTransferases (GT) in 47 proteins; Carbohydrate Esterases (CE) in 6 proteins; Carbohydrate-Binding Modules (CBM) in 8 proteins

GH1
  C9E53_05025 [QCM70179.1]
  C9E53_06080 [QCM74442.1]
GH2
  C9E53_04135 [QCM70028.1]
  C9E53_23265 (LacZ) [QCM73394.1]
GH3
  C9E53_09140 [QCM70928.1]
  C9E53_12595 [QCM71517.1]
GH4
  C9E53_26830 [QCM74029.1]
  C9E53_17790 [QCM72421.1]
  C9E53_00320 [QCM69331.1]
GH8
  C9E53_01470 [QCM69542.1]
GH13
  C9E53_14785 (fragment) [QCM71897.1]
  C9E53_14780 (fragment) [QCM71896.1]
  C9E53_19005 [QCM72639.1]
  C9E53_01210 [QCM69496.1]
  C9E53_26160 (TreC) [QCM73909.1]
GH23
  C9E53_25435 [QCM74618.1]
  C9E53_06910 [QCM70515.1]
  C9E53_13685 [QCM71712.1]
  C9E53_04655 [QCM70111.1]
GH23+CBM50+CBM50
  C9E53_24245 [QCM73567.1]
GH24
  C9E53_15190 [QCM71967.1]
  C9E53_14240 [QCM71802.1]
  C9E53_16760 [QCM72239.1]
  C9E53_12850 [QCM71563.1]
  C9E53_06510 (fragment) [QCM70447.1]
  C9E53_09425 [QCM70980.1]
  C9E53_19420 [QCM72712.1]
  C9E53_20885 [QCM72973.1]
  C9E53_10545 [QCM71166.1]
  C9E53_11165 [QCM71277.1]
  C9E53_16395 [QCM72180.1]
GH25
  C9E53_09720 [QCM71032.1]
GH31
  C9E53_28240 [QCM74281.1]
  C9E53_00780 [QCM69414.1]
GH32
  C9E53_07900 [QCM70696.1]
GH37
  C9E53_01540 (TreF) [QCM69553.1]
GH63
  C9E53_04175 [QCM70034.1]
GH65
  C9E53_14820 [QCM71903.1]
GH73
  C9E53_12460 (FlgJ) [QCM71490.1]
GH77
  C9E53_02295 [QCM69697.1]
GH102
  C9E53_05580 [QCM70277.1]
GH103
  C9E53_06155 [QCM70384.1]
GH104
  C9E53_13315 [QCM71648.1]
GH127
  C9E53_01180 [QCM69490.1]
GH186
  C9E53_12295 (MdoG) [QCM74501.1]
  C9E53_15535 (MdoD) [QCM72027.1]
GHnc
  C9E53_01215 [QCM69497.1]
  C9E53_05355 [QCM70238.1]
  C9E53_00560 (EtgA) [QCM69375.1]
  C9E53_12540 [QCM71506.1]
GT1
  C9E53_12005 [QCM71416.1]
GT2
  C9E53_10030 [QCM71090.1]
  C9E53_00980 [QCM69452.1]
  C9E53_09955 [QCM71075.1]
  C9E53_01460 (BcsA) [QCM69540.1]
  C9E53_11470 (PgaC) [QCM71332.1]
  C9E53_01920 [QCM69624.1]
  C9E53_08445 [QCM70799.1]
  C9E53_12300 [QCM71460.1]
  C9E53_09935 [QCM71071.1]
  C9E53_10040 [QCM71091.1]
GT4
  C9E53_29060 [QCM74663.1]
  C9E53_10055 [QCM71093.1]
  C9E53_00940 [QCM69444.1]
  C9E53_09980 (WcaI) [QCM71080.1]
  C9E53_00915 [QCM69439.1]
  C9E53_10010 (WcaL) [QCM71086.1]
GT5
  C9E53_02215 [QCM69681.1]
GT8
  C9E53_00925 [QCM69441.1]
  C9E53_00935 [QCM69443.1]
GT9
  C9E53_00910 [QCM69438.1]
  C9E53_00955 [QCM69447.1]
  C9E53_00950 [QCM69446.1]
GT19
  C9E53_24395 [QCM73589.1]
GT20
  C9E53_18680 [QCM72587.1]
GT26
  C9E53_28690 [QCM74354.1]
GT28
  C9E53_24885 (MurG) [QCM73683.1]
GT30
  C9E53_00905 [QCM69437.1]
GT35
  C9E53_02220 [QCM69682.1]
  C9E53_02290 [QCM69696.1]
GT44
  C9E53_29485 (ToxB) [QCM74727.1]
  C9E53_04535 (fragment) [QCM70096.1]
  C9E53_04540 [QCM70097.1]
GT51
  C9E53_02415 [QCM69719.1]
  C9E53_24565 (MrcB) [QCM73621.1]
  C9E53_03285 [QCM69876.1]
  C9E53_07110 [QCM70555.1]
GT56
  C9E53_28700 [QCM74356.1]
GT83
  C9E53_08430 [QCM70796.1]
GT119
  C9E53_21755 [QCM73117.1]
  C9E53_24890 [QCM73684.1]
GT120
  C9E53_28695 [QCM74355.1]
GT121
  C9E53_00945 [QCM69445.1]
GTnc
  C9E53_09945 (WcaC) [QCM71073.1]
  C9E53_22170 (NfrB) [QCM73194.1]
  C9E53_20755 (NleB) [QCM72951.1]
  C9E53_04555 [QCM70099.1]
CE4+GH153
  C9E53_11475 [QCM71333.1]
CE8
  C9E53_21005 [QCM72992.1]
CE9
  C9E53_04470 (NagA) [QCM70085.1]
  C9E53_21555 [QCM73089.1]
CE11
  C9E53_24855 (LpxC) [QCM73677.1]
CEnc
  C9E53_25900 [QCM74624.1]
CBM34+GH13
  C9E53_22955 [QCM73338.1]
CBM48+GH13
  C9E53_02200 [QCM69678.1]
  C9E53_02205 [QCM69679.1]
CBM50
  C9E53_05215 [QCM70214.1]
  C9E53_05960 [QCM70350.1]
  C9E53_18480 [QCM72550.1]
  C9E53_06350 [QCM70418.1]